A KEGG organism pathway
Organism: Virgibacillus phasianinus (Prokaryotes > Bacteria > Bacilli > Virgibacillus)
Genes are placed on KEGG's reference pathway by orthology. The organism may not use every step.

Reaction sequence 1 (genes listed for only part of it)
Step 1: D-Glucose 1-phosphate => dTDP-glucose. dTTP + D-Glucose 1-phosphate <=> Diphosphate + dTDP-glucose (R02328, EC 2.7.7.24). Catalysed by glucose-1-phosphate thymidylyltransferase: rfbA (CFK37_10735).
Step 2: dTDP-glucose => dTDP-4-oxo-6-deoxy-D-glucose. dTDP-glucose <=> dTDP-4-oxo-6-deoxy-D-glucose + H2O (R06513, EC 4.2.1.46). Catalysed by dTDP-glucose 4,6-dehydratase: rfbB (CFK37_10730).
Step 3: dTDP-4-oxo-6-deoxy-D-glucose => dTDP-4-dehydro-beta-L-rhamnose. Reaction R06514. No gene is listed for this step.
Step 4: dTDP-4-dehydro-beta-L-rhamnose => dTDP-L-rhamnose. dTDP-L-rhamnose + NADP+ <=> dTDP-4-dehydro-beta-L-rhamnose + NADPH + H+ (R02777, EC 1.1.1.133). Catalysed by dTDP-4-dehydrorhamnose reductase: CFK37_07545.

Further reactions
- D-Glucose 1-phosphate <=> D-Glucose 6-phosphate (R08639, EC 5.4.2.2). Catalysed by phosphoglucomutase: CFK37_07520.
- 1D-myo-Inositol 3-phosphate => myo-Inositol. 1D-myo-Inositol 3-phosphate + H2O <=> myo-Inositol + Orthophosphate (R01187, EC 3.1.3.25). Catalysed by myo-inositol-1(or 4)-monophosphatase: CFK37_16395.
- myo-Inositol => 2,4,6/3,5-Pentahydroxycyclohexanone. myo-Inositol + NAD+ <=> 2,4,6/3,5-Pentahydroxycyclohexanone + NADH + H+ (R01183, EC 1.1.1.18). Catalysed by myo-inositol 2-dehydrogenase / D-chiro-inositol 1-dehydrogenase: CFK37_08625.
- D-Glucose => D-Glucose 6-phosphate. ATP + D-Glucose <=> ADP + D-Glucose 6-phosphate (R00299, EC 2.7.1.2). Catalysed by glucokinase: CFK37_08465, CFK37_14095.

This pathway is Streptomycin biosynthesis - Virgibacillus phasianinus.
KEGG pathway vil00521
Class: Metabolism > Biosynthesis of other secondary metabolites
